Organism: Secale cereale
Source: MapMan bin assignment (PLAZA 5.0)

Regulatory (5):
GWHGASIY023520, GWHGASIY023481, GWHGASIY007850, GWHGASIY024008, GWHGASIY023482

MapMan bin: Protein homeostasis > ubiquitin-proteasome system > 26S proteasome > regulation
Identifier: 19.2.5.3
Parent bin: Protein homeostasis > ubiquitin-proteasome system > 26S proteasome
Child terms with annotated genes: Protein homeostasis > ubiquitin-proteasome system > 26S proteasome > regulation > regulatory protein (PTRE1) (5)
